MapMan bin: Nutrient uptake > metal homeostasis > iron > regulation > bHLH-IVa-class iron homeostasis regulator
Species: Oryza brachyantha
Database: MapMan bin assignment (PLAZA 5.0)
Identifier: 25.4.2.1.7
Parent bin: Nutrient uptake > metal homeostasis > iron > regulation

Genes assigned to this bin (3):
- OB03G19470
- OB03G36530
- OB12G26450
